Pathway: Nucleotide excision repair - Fusobacterium polymorphum
KEGG pathway fpol03420
Organism: Fusobacterium polymorphum (Prokaryotes > Bacteria > Fusobacteriota > Fusobacterium)
Genes are placed on KEGG's reference pathway by orthology. The organism may not use every step.
Class: Genetic Information Processing > Replication and repair

[Genes]
* mfd (ERS445057_02308): Transcription-repair-coupling factor [K03723; EC 5.6.2.4]
* uvrA (ERS445057_01096): Excinuclease ABC subunit A [K03701]
* uvrB (ERS445057_00660): Excinuclease ABC subunit B [K03702]
* uvrC (ERS445057_01111): Excinuclease ABC subunit C [K03703]
* pcrA_2 (ERS445057_01667): ATP-dependent DNA helicase pcrA [K03657; EC 5.6.2.4]
* pcrA_3 (ERS445057_01777): ATP-dependent DNA helicase pcrA [K03657; EC 5.6.2.4]
* ligA (ERS445057_00329): DNA ligase [K01972; EC 6.5.1.2]
